Organism: Candidatus Deianiraea vastatrix. Proteins placed by automatic annotation (unreviewed entries).

Sub-pathway: L-valine from pyruvate
Step 1 of 4: acetolactate synthase (EC 2.2.1.6). Genes: Deia_00067 (A0A5B8XEW8)
  2 pyruvate + H(+) = (2S)-2-acetolactate + CO2 [RHEA:25249]
Step 2 of 4: ketol-acid reductoisomerase (NADP(+)) (EC 1.1.1.86); ketol-acid reductoisomerase [NAD(P)(+)] (EC 1.1.1.383). Genes: ilvC (Deia_00457, A0A5B8XHG3)
  (2R)-2,3-dihydroxy-3-methylbutanoate + NADP(+) = (2S)-2-acetolactate + NADPH + H(+) [RHEA:22068]
  (2R,3R)-2,3-dihydroxy-3-methylpentanoate + NADP(+) = (S)-2-ethyl-2-hydroxy-3-oxobutanoate + NADPH + H(+) [RHEA:13493]
Step 3 of 4: dihydroxy-acid dehydratase (EC 4.2.1.9). Genes: ilvD (Deia_00716, A0A5B8XIM8)
  (2R,3R)-2,3-dihydroxy-3-methylpentanoate = (S)-3-methyl-2-oxopentanoate + H2O [RHEA:27694]
  (2R)-2,3-dihydroxy-3-methylbutanoate = 3-methyl-2-oxobutanoate + H2O [RHEA:24809]

Pathway: L-valine biosynthesis (amino-acid biosynthesis) in Candidatus Deianiraea vastatrix.
